Nitrogen metabolism - Sphingobacterium thalpophilum
KEGG pathway stha00910
Organism: Sphingobacterium thalpophilum (Prokaryotes > Bacteria > Bacteroidota > Sphingobacterium)
The steps and any description are KEGG's general ones. This genome's genes are matched to them by orthology.
Class: Metabolism > Energy metabolism

The biological process of the nitrogen cycle is a complex interplay among different microorganisms catalyzing different reactions, where nitrogen is found in various oxidation states ranging from +5 in nitrate to -3 in ammonia. The core nitrogen cycle involves four reduction pathways and two oxidation pathways. Nitrogen fixation is the process of reducing atmospheric molecular nitrogen to ammonia, a biologically useful reduced form incorporated into amino acids and other vital compounds. The ability of fixing atmospheric nitrogen by the nitrogenase enzyme complex is present in restricted prokaryotes (diazotrophs). The other reduction pathways are assimilatory nitrate reduction and dissimilatory nitrate reduction both for conversion to ammonia, and denitrification. Denitrification is a respiration in which nitrate or nitrite is reduced as a terminal electron acceptor under low oxygen or anoxic conditions, producing gaseous nitrogen compounds (N2, NO and N2O) to the atmosphere. The two oxidation pathways are nitrification and anaerobic ammonium oxidation (anammox). Nitrification is the oxidation of ammonia (NH3) with oxygen into nitrite followed by the oxidation of nitrite into nitrate. The first step is performed by ammonia-oxidizing microorganisms (e.g., Nitrosomonas and Nitrosococcus) and the second step by nitrite-oxidizing microorganisms (e.g., Nitrobacter). Anammox is a biochemical process of oxidizing ammonium (NH4+) into dinitrogen gas (N2) using nitrite as an electron acceptor. It occurs in the anammoxosome, a membrane bound compartment inside the cytoplasm, of anammox bacteria (e.g., Planctomycetes).

Assimilatory nitrate reduction, nitrate => ammonia (module M00531, partly present):
Step 1: Nitrate => Nitrite. Nitrite + H2O + 2 Oxidized ferredoxin <=> Nitrate + 2 Reduced ferredoxin (R00791, EC 1.7.7.2). Catalysed by ferredoxin-nitrate reductase: narB_1 (NCTC11429_03987). Alternatively: Nitrite + Acceptor + H2O <=> Nitrate + Reduced acceptor (R00798, EC 1.7.99.-). Catalysed by assimilatory nitrate reductase catalytic subunit: narB_2 (NCTC11429_04406).
Step 2: Nitrite => Ammonia. Ammonia + 3 NAD+ + 2 H2O <=> Nitrite + 3 NADH + 3 H+ (R00787, EC 1.7.1.15). Catalysed by nitrite reductase (NADH) large subunit: alkT (NCTC11429_02955); nitrite reductase (NADH) small subunit: nirD (NCTC11429_02956).

Further reactions:
  Ammonia => L-Glutamine. ATP + L-Glutamate + Ammonia <=> ADP + Orthophosphate + L-Glutamine (R00253, EC 6.3.1.2). Catalysed by glutamine synthetase: glnA (NCTC11429_04841).
  L-Glutamate <=> Ammonia. L-Glutamate + NADP+ + H2O <=> 2-Oxoglutarate + Ammonia + NADPH + H+ (R00248, EC 1.4.1.13, 1.4.1.4). Catalysed by glutamate dehydrogenase (NADP+): gdhA_2 (NCTC11429_04461); glutamate synthase (NADPH) large chain: gltB_1 (NCTC11429_00801); glutamate synthase (NADPH) small chain: gltD (NCTC11429_00802).
  L-Glutamine => L-Glutamate. 2 L-Glutamate + NADP+ <=> L-Glutamine + 2-Oxoglutarate + NADPH + H+ (R00114, EC 1.4.1.13). Catalysed by glutamate synthase (NADPH) large chain: gltB_1; glutamate synthase (NADPH) small chain: gltD.
  CO2 => HCO3-. HCO3- + H+ <=> CO2 + H2O (R10092, EC 4.2.1.1). Catalysed by carbonic anhydrase: can (NCTC11429_01966).
  2-Nitropropane => Nitrite. Ethylnitronate + Oxygen + Reduced FMN <=> Acetaldehyde + Nitrite + FMN + H2O (R00025, EC 1.13.12.16). Catalysed by nitronate monooxygenase: NCTC11429_03763, NCTC11429_04132.

Other genes on the map:
  narT (NCTC11429_03988): Probable nitrate transporter narT [K02575]
